One subsystem of EMBL GEMs Duganella sacchari Sac 22, a genome-scale metabolic model of Duganella sacchari Sac 22: 169 reactions and 102 genes (part 2 of 2).
The model file names no subsystems; reactions are grouped by the subsystem or pathway that their identifiers have in BiGG, VMH, KEGG or MetaCyc, so a group may be only a fragment of its pathway.

- ATP [cytosol] + H2O [cytosol] + Maltohexaose [periplasm] => ADP [cytosol] + H+ [cytosol] + Maltohexaose [cytosol] + Phosphate [cytosol]. Maltohexaose transport via ABC system (periplasm), no gene assigned.
- Methanol [periplasm] <=> Methanol [cytosol]. Methanol reversible transport via diffusion (periplasm), spontaneous (no gene).
- ATP [cytosol] + H2O [cytosol] + Methanesulfonate [periplasm] => ADP [cytosol] + H+ [cytosol] + Methanesulfonate [cytosol] + Phosphate [cytosol]. Methanesulfonate transport via ABC system (periplasm), encoded by (WP_072781172.1 and WP_072786155.1 and WP_072786156.1) or (WP_072784092.1 and WP_072784098.1 and WP_084560090.1) or (WP_072784098.1 and WP_072786154.1 and WP_084560090.1) or (WP_072784098.1 and WP_072786896.1 and WP_084560090.1).
- Potassium [cytosol] + Ammonium [periplasm] => Ammonium [cytosol] + Potassium [periplasm]. Ammonium transport out via K+ antiport (periplasm), encoded by WP_072781672.1.
- ATP [cytosol] + H2O [cytosol] + Nitrate [periplasm] => ADP [cytosol] + H+ [cytosol] + Nitrate [cytosol] + Phosphate [cytosol]. Nitrate transport via ABC system (periplasm) (EC 3.6.3.26), encoded by WP_072785859.1 and WP_084560168.1.
- 2 H+ [periplasm] + Oxaloacetate [periplasm] => 2 H+ [cytosol] + Oxaloacetate [cytosol]. Oxaloacetate transport via proton symport 2 H  periplasm, encoded by WP_072784345.1 or WP_072785218.1.
- 2 H+ [periplasm] + Orotate [periplasm] => 2 H+ [cytosol] + Orotate [cytosol]. Orotate transport via proton symport (2 H) (periplasm), encoded by WP_072784345.1.
- Formate [cytosol] + Oxalate [periplasm] <=> Oxalate [cytosol] + Formate [periplasm]. Oxalate:Formate antiporter (periplasm), no gene assigned.
- ATP [cytosol] + H2O [cytosol] + 1,2-didodecanoyl-sn-glycerol 3-phosphate [cytosol] => ADP [cytosol] + H+ [cytosol] + Phosphate [cytosol] + 1,2-didodecanoyl-sn-glycerol 3-phosphate [periplasm]. Phosphatidate transport via ABC system (n-C12:0, periplasm), encoded by WP_072786065.1 or WP_084559943.1.
- ATP [cytosol] + H2O [cytosol] + 1,2-ditetradecanoyl-sn-glycerol 3-phosphate [cytosol] => ADP [cytosol] + H+ [cytosol] + Phosphate [cytosol] + 1,2-ditetradecanoyl-sn-glycerol 3-phosphate [periplasm]. Phosphatidate transport via ABC system (n-C14:0, periplasm), encoded by WP_072786065.1 or WP_084559943.1.
- ATP [cytosol] + H2O [cytosol] + 1,2-ditetradec-7-enoyl-sn-glycerol 3-phosphate [cytosol] => ADP [cytosol] + H+ [cytosol] + Phosphate [cytosol] + 1,2-ditetradec-7-enoyl-sn-glycerol 3-phosphate [periplasm]. Phosphatidate transport via ABC system (n-C14:1, periplasm), encoded by WP_072786065.1 or WP_084559943.1.
- ATP [cytosol] + H2O [cytosol] + 1,2-dihexadecanoyl-sn-glycerol 3-phosphate [cytosol] => ADP [cytosol] + H+ [cytosol] + Phosphate [cytosol] + 1,2-dihexadecanoyl-sn-glycerol 3-phosphate [periplasm]. Phosphatidate transport via ABC system (n-C16:0, periplasm), encoded by WP_072786065.1 or WP_084559943.1.
- ATP [cytosol] + H2O [cytosol] + 1,2-dihexadec-9-enoyl-sn-glycerol 3-phosphate [cytosol] => ADP [cytosol] + H+ [cytosol] + Phosphate [cytosol] + 1,2-dihexadec-9-enoyl-sn-glycerol 3-phosphate [periplasm]. Phosphatidate transport via ABC system (n-C16:1, periplasm), encoded by WP_072786065.1 or WP_084559943.1.
- ATP [cytosol] + H2O [cytosol] + 1,2-dioctadecanoyl-sn-glycerol 3-phosphate [cytosol] => ADP [cytosol] + H+ [cytosol] + Phosphate [cytosol] + 1,2-dioctadecanoyl-sn-glycerol 3-phosphate [periplasm]. Phosphatidate transport via ABC system (n-C18:0, periplasm), encoded by WP_072786065.1 or WP_084559943.1.
- ATP [cytosol] + H2O [cytosol] + 1,2-dioctadec-11-enoyl-sn-glycerol 3-phosphate [cytosol] => ADP [cytosol] + H+ [cytosol] + Phosphate [cytosol] + 1,2-dioctadec-11-enoyl-sn-glycerol 3-phosphate [periplasm]. Phosphatidate transport via ABC system (n-C18:1, periplasm), encoded by WP_072786065.1 or WP_084559943.1.
- Sodium [periplasm] + Phenylacetic acid [periplasm] <=> Sodium [cytosol] + Phenylacetic acid [cytosol]. Phenylacetic acid transport via sodium symport MSF, encoded by WP_072790526.1.
- ATP [cytosol] + H2O [cytosol] + Phosphatidylethanolamine (didodecanoyl, n-C12:0) [cytosol] => ADP [cytosol] + H+ [cytosol] + Phosphate [cytosol] + Phosphatidylethanolamine (didodecanoyl, n-C12:0) [periplasm]. Phosphatidylethanolamine transport via ABC system (n-C12:0, periplasm), encoded by WP_072786065.1 or WP_084559943.1.
- ATP [cytosol] + H2O [cytosol] + Phosphatidylethanolamine (ditetradecanoyl, n-C14:0) [cytosol] => ADP [cytosol] + H+ [cytosol] + Phosphate [cytosol] + Phosphatidylethanolamine (ditetradecanoyl, n-C14:0) [periplasm]. Phosphatidylethanolamine transport via ABC system (n-C14:0, periplasm), encoded by WP_072786065.1 or WP_084559943.1.
- ATP [cytosol] + H2O [cytosol] + Phosphatidylethanolamine (ditetradec-7-enoyl, n-C14:1) [cytosol] => ADP [cytosol] + H+ [cytosol] + Phosphate [cytosol] + Phosphatidylethanolamine (ditetradec-7-enoyl, n-C14:1) [periplasm]. Phosphatidylethanolamine transport via ABC system (n-C14:1, periplasm), encoded by WP_072786065.1 or WP_084559943.1.
- ATP [cytosol] + H2O [cytosol] + Phosphatidylethanolamine (dihexadecanoyl, n-C16:0) [cytosol] => ADP [cytosol] + H+ [cytosol] + Phosphate [cytosol] + Phosphatidylethanolamine (dihexadecanoyl, n-C16:0) [periplasm]. Phosphatidylethanolamine transport via ABC system (n-C16:0, periplasm), encoded by WP_072786065.1 or WP_084559943.1.
- ATP [cytosol] + H2O [cytosol] + Phosphatidylethanolamine (dihexadec-9enoyl, n-C16:1) [cytosol] => ADP [cytosol] + H+ [cytosol] + Phosphate [cytosol] + Phosphatidylethanolamine (dihexadec-9enoyl, n-C16:1) [periplasm]. Phosphatidylethanolamine transport via ABC system (n-C16:1, periplasm), encoded by WP_072786065.1 or WP_084559943.1.
- ATP [cytosol] + H2O [cytosol] + Phosphatidylethanolamine (dioctadecanoyl, n-C18:0) [cytosol] => ADP [cytosol] + H+ [cytosol] + Phosphate [cytosol] + Phosphatidylethanolamine (dioctadecanoyl, n-C18:0) [periplasm]. Phosphatidylethanolamine transport via ABC system (n-C18:0, periplasm), encoded by WP_072786065.1 or WP_084559943.1.
- ATP [cytosol] + H2O [cytosol] + Phosphatidylethanolamine (dioctadec-11-enoyl, n-C18:1) [cytosol] => ADP [cytosol] + H+ [cytosol] + Phosphate [cytosol] + Phosphatidylethanolamine (dioctadec-11-enoyl, n-C18:1) [periplasm]. Phosphatidylethanolamine transport via ABC system (n-C18:1, periplasm), encoded by WP_072786065.1 or WP_084559943.1.
- ATP [cytosol] + H2O [cytosol] + Phosphatidylglycerol (didodecanoyl, n-C12:0) [cytosol] => ADP [cytosol] + H+ [cytosol] + Phosphate [cytosol] + Phosphatidylglycerol (didodecanoyl, n-C12:0) [periplasm]. Phosphatidylglycerol transport via ABC system (n-C12:0, periplasm), encoded by WP_072786065.1 or WP_084559943.1.
- ATP [cytosol] + H2O [cytosol] + Phosphatidylglycerol (ditetradecanoyl, n-C14:0) [cytosol] => ADP [cytosol] + H+ [cytosol] + Phosphate [cytosol] + Phosphatidylglycerol (ditetradecanoyl, n-C14:0) [periplasm]. Phosphatidylglycerol transport via ABC system (n-C14:0, periplasm), encoded by WP_072786065.1 or WP_084559943.1.
- ATP [cytosol] + H2O [cytosol] + Phosphatidylglycerol (ditetradec-7-enoyl, n-C14:1) [cytosol] => ADP [cytosol] + H+ [cytosol] + Phosphate [cytosol] + Phosphatidylglycerol (ditetradec-7-enoyl, n-C14:1) [periplasm]. Phosphatidylglycerol transport via ABC system (n-C14:1, periplasm), encoded by WP_072786065.1 or WP_084559943.1.
- ATP [cytosol] + H2O [cytosol] + Phosphatidylglycerol (dihexadecanoyl, n-C16:0) [cytosol] => ADP [cytosol] + H+ [cytosol] + Phosphate [cytosol] + Phosphatidylglycerol (dihexadecanoyl, n-C16:0) [periplasm]. Phosphatidylglycerol transport via ABC system (n-C16:0, periplasm), encoded by WP_072786065.1 or WP_084559943.1.
- ATP [cytosol] + H2O [cytosol] + Phosphatidylglycerol (dihexadec-9-enoyl, n-C16:1) [cytosol] => ADP [cytosol] + H+ [cytosol] + Phosphate [cytosol] + Phosphatidylglycerol (dihexadec-9-enoyl, n-C16:1) [periplasm]. Phosphatidylglycerol transport via ABC system (n-C16:1, periplasm), encoded by WP_072786065.1 or WP_084559943.1.
- ATP [cytosol] + H2O [cytosol] + Phosphatidylglycerol (dioctadecanoyl, n-C18:0) [cytosol] => ADP [cytosol] + H+ [cytosol] + Phosphate [cytosol] + Phosphatidylglycerol (dioctadecanoyl, n-C18:0) [periplasm]. Phosphatidylglycerol transport via ABC system (n-C18:0, periplasm), encoded by WP_072786065.1 or WP_084559943.1.
- ATP [cytosol] + H2O [cytosol] + Phosphatidylglycerol (dioctadec-11-enoyl, n-C18:1) [cytosol] => ADP [cytosol] + H+ [cytosol] + Phosphate [cytosol] + Phosphatidylglycerol (dioctadec-11-enoyl, n-C18:1) [periplasm]. Phosphatidylglycerol transport via ABC system (n-C18:1, periplasm), encoded by WP_072786065.1 or WP_084559943.1.
- ATP [cytosol] + H2O [cytosol] + Phosphatidylglycerophosphate (didodecanoyl, n-C12:0) [cytosol] => ADP [cytosol] + H+ [cytosol] + Phosphate [cytosol] + Phosphatidylglycerophosphate (didodecanoyl, n-C12:0) [periplasm]. Phosphatidylglycerophosphate transport via ABC system (n-C12:0, periplasm), encoded by WP_072786065.1 or WP_084559943.1.
- ATP [cytosol] + H2O [cytosol] + Phosphatidylglycerophosphate (ditetradecanoyl, n-C14:0) [cytosol] => ADP [cytosol] + H+ [cytosol] + Phosphate [cytosol] + Phosphatidylglycerophosphate (ditetradecanoyl, n-C14:0) [periplasm]. Phosphatidylglycerophosphate transport via ABC system (n-C14:0, periplasm), encoded by WP_072786065.1 or WP_084559943.1.
- ATP [cytosol] + H2O [cytosol] + Phosphatidylglycerophosphate (ditetradec-7-enoyl, n-C14:1) [cytosol] => ADP [cytosol] + H+ [cytosol] + Phosphate [cytosol] + Phosphatidylglycerophosphate (ditetradec-7-enoyl, n-C14:1) [periplasm]. Phosphatidylglycerophosphate transport via ABC system (n-C14:1, periplasm), encoded by WP_072786065.1 or WP_084559943.1.
- ATP [cytosol] + H2O [cytosol] + Phosphatidylglycerophosphate (dihexadecanoyl, n-C16:0) [cytosol] => ADP [cytosol] + H+ [cytosol] + Phosphate [cytosol] + Phosphatidylglycerophosphate (dihexadecanoyl, n-C16:0) [periplasm]. Phosphatidylglycerophosphate transport via ABC system (n-C16:0, periplasm), encoded by WP_072786065.1 or WP_084559943.1.
- ATP [cytosol] + H2O [cytosol] + Phosphatidylglycerophosphate (dihexadec-9-enoyl, n-C16:1) [cytosol] => ADP [cytosol] + H+ [cytosol] + Phosphate [cytosol] + Phosphatidylglycerophosphate (dihexadec-9-enoyl, n-C16:1) [periplasm]. Phosphatidylglycerophosphate transport via ABC system (n-C16:1, periplasm), encoded by WP_072786065.1 or WP_084559943.1.
- ATP [cytosol] + H2O [cytosol] + Phosphatidylglycerophosphate (dioctadecanoyl, n-C18:0) [cytosol] => ADP [cytosol] + H+ [cytosol] + Phosphate [cytosol] + Phosphatidylglycerophosphate (dioctadecanoyl, n-C18:0) [periplasm]. Phosphatidylglycerophosphate transport via ABC system (n-C18:0, periplasm), encoded by WP_072786065.1 or WP_084559943.1.
- ATP [cytosol] + H2O [cytosol] + Phosphatidylglycerophosphate (dioctadec-11-enoyl, n-C18:1) [cytosol] => ADP [cytosol] + H+ [cytosol] + Phosphate [cytosol] + Phosphatidylglycerophosphate (dioctadec-11-enoyl, n-C18:1) [periplasm]. Phosphatidylglycerophosphate transport via ABC system (n-C18:1, periplasm), encoded by WP_072786065.1 or WP_084559943.1.
- H+ [periplasm] + L-Phenylalanine [periplasm] <=> H+ [cytosol] + L-Phenylalanine [cytosol]. L-phenylalanine reversible transport via proton symport (periplasm), encoded by WP_072782320.1 or WP_072788480.1 or WP_084559924.1 or WP_084560156.1.
- H2O [cytosol] + Diphosphate [cytosol] => 2 Phosphate [cytosol] + H+ [periplasm]. Inorganic diphosphatase (one proton translocation) (periplasm) (EC 3.6.1.1), encoded by WP_084560258.1.
- H+ [periplasm] + Propionate (n-C3:0) [periplasm] => H+ [cytosol] + Propionate (n-C3:0) [cytosol]. H+/Propionate symporter (periplasm), encoded by WP_072785916.1.
- Sodium [periplasm] + Propionate (n-C3:0) [periplasm] => Sodium [cytosol] + Propionate (n-C3:0) [cytosol]. Na+/Propionate symporter (periplasm), encoded by WP_072780548.1 or WP_072785916.1.
- H+ [periplasm] + Phenylpropanoate [periplasm] <=> H+ [cytosol] + Phenylpropanoate [cytosol]. 3-phenylpropionate transport via proton symport, reversible (periplasm), encoded by WP_072790148.1.
- ATP [cytosol] + H2O [cytosol] + L-Proline [periplasm] => ADP [cytosol] + H+ [cytosol] + Phosphate [cytosol] + L-Proline [cytosol]. L-proline transport via ABC system (periplasm), encoded by WP_072784593.1 and WP_072784595.1 and WP_072784598.1.
- H+ [periplasm] + L-Proline [periplasm] <=> H+ [cytosol] + L-Proline [cytosol]. L-proline reversible transport via proton symport (periplasm), encoded by WP_072781780.1 or WP_072783945.1 or WP_072788480.1.
- ATP [cytosol] + H2O [cytosol] + L-Prolinylglycine [periplasm] => ADP [cytosol] + H+ [cytosol] + Phosphate [cytosol] + L-Prolinylglycine [cytosol]. L-Prolinylglycine (Pro-Gly) transport via ABC system (periplasm), no gene assigned.
- Sodium [periplasm] + L-Proline [periplasm] => Sodium [cytosol] + L-Proline [cytosol]. Na+/Proline-L symporter (periplasm), encoded by WP_072780548.1.
- ATP [cytosol] + H2O [cytosol] + Putrescine [periplasm] => ADP [cytosol] + H+ [cytosol] + Phosphate [cytosol] + Putrescine [cytosol]. Putrescine transport via ABC system (periplasm) (EC 3.6.3.31), encoded by WP_072780957.1 or (WP_072785872.1 and WP_072785875.1 and WP_072785876.1 and WP_072786672.1) or (WP_072785872.1 and WP_072785875.1 and WP_072785876.1 and WP_084560169.1).
- H+ [periplasm] + Pyruvate [periplasm] <=> H+ [cytosol] + Pyruvate [cytosol]. Pyruvate reversible transport via proton symport (periplasm), encoded by WP_072785916.1.
- Sodium [periplasm] + Pyruvate [periplasm] => Sodium [cytosol] + Pyruvate [cytosol]. Pyruvate transport via sodium symport, encoded by WP_072785916.1.
- ATP [cytosol] + H2O [cytosol] + D-Ribose [periplasm] => ADP [cytosol] + H+ [cytosol] + Phosphate [cytosol] + D-Ribose [cytosol]. D-ribose transport via ABC system (periplasm) (EC 3.6.3.17), encoded by WP_072790875.1.
- ATP [cytosol] + H2O [cytosol] + Salmochelin-S4 [cytosol] => ADP [cytosol] + H+ [cytosol] + Phosphate [cytosol] + Salmochelin-S4 [periplasm]. Salmochelin S4 transport via ABC system periplasm, encoded by WP_072783470.1.
- ATP [cytosol] + H2O [cytosol] + Sulfite [periplasm] => ADP [cytosol] + H+ [cytosol] + Phosphate [cytosol] + Sulfite [cytosol]. Sulfite transport via ABC system (periplasm), encoded by WP_072787618.1 and WP_072787620.1 and WP_072787967.1 and WP_084560297.1.
- 2 H+ [periplasm] + Succinate [periplasm] => 2 H+ [cytosol] + Succinate [cytosol]. Succinate transport via proton symport (2 H) (periplasm), encoded by WP_072784345.1.
- ATP [cytosol] + H2O [cytosol] + Sulfoacetate [periplasm] => ADP [cytosol] + H+ [cytosol] + Phosphate [cytosol] + Sulfoacetate [cytosol]. Sulfoacetate transport via ABC system (periplasm), encoded by (WP_072781172.1 and WP_072786155.1 and WP_072786156.1) or (WP_072784098.1 and WP_072786154.1 and WP_084560090.1) or (WP_072784098.1 and WP_072786896.1 and WP_084560090.1).
- ATP [cytosol] + H2O [cytosol] + Taurine [periplasm] => ADP [cytosol] + H+ [cytosol] + Phosphate [cytosol] + Taurine [cytosol]. Taurine transport via ABC system (periplasm) (EC 3.6.3.36), encoded by (WP_072781172.1 and WP_072786155.1 and WP_072786156.1) or (WP_072784092.1 and WP_072784098.1 and WP_084560090.1).
- H+ [periplasm] + Thymidine [periplasm] <=> H+ [cytosol] + Thymidine [cytosol]. Thymidine transport in via proton symport (periplasm), no gene assigned.
- H+ [periplasm] + L-Tryptophan [periplasm] <=> H+ [cytosol] + L-Tryptophan [cytosol]. L-tryptophan reversible transport via proton symport (periplasm), encoded by WP_072782320.1 or WP_084560156.1.
- H+ [periplasm] + L-Tyrosine [periplasm] <=> H+ [cytosol] + L-Tyrosine [cytosol]. L-tyrosine reversible transport via proton symport (periplasm), encoded by WP_072782320.1 or WP_072788480.1 or WP_084559924.1 or WP_084560156.1.
- H+ [periplasm] + 4-Hydroxybenzoate [periplasm] <=> 4-Hydroxybenzoate [cytosol] + H+ [cytosol]. UHBZ1t LPAREN pp RPAREN, no gene assigned.
- H+ [periplasm] + Uridine [periplasm] <=> H+ [cytosol] + Uridine [cytosol]. Uridine transport in via proton symport (periplasm), no gene assigned.
- ATP [cytosol] + H2O [cytosol] + L-Valine [periplasm] => ADP [cytosol] + H+ [cytosol] + Phosphate [cytosol] + L-Valine [cytosol]. L-valine transport via ABC system (periplasm), encoded by (WP_072782529.1 and WP_072787642.1 and WP_072787644.1 and WP_072787646.1 and WP_072789527.1) or (WP_072782848.1 and WP_072789518.1 and WP_072789521.1 and WP_072789524.1 and WP_072789527.1) or (WP_072782854.1 and WP_072787644.1 and WP_072787646.1 and WP_072787753.1 and WP_084560041.1).
- ATP [cytosol] + H2O [cytosol] + D-Xylose [periplasm] => ADP [cytosol] + H+ [cytosol] + Phosphate [cytosol] + D-Xylose [cytosol]. D-xylose transport via ABC system (periplasm), encoded by WP_072784717.1 and WP_072784718.1 and WP_072784719.1.
- H+ [periplasm] + D-Xylose [periplasm] => H+ [cytosol] + D-Xylose [cytosol]. D-xylose transport in via proton symport (periplasm), encoded by WP_072786691.1.
- Agmatine [cytosol] + L-Arginine [periplasm] <=> L-Arginine [cytosol] + Agmatine [periplasm]. Arginine/agmatine antiport (periplasm), no gene assigned.
- L-Arginine [cytosol] + H+ [periplasm] => H+ [cytosol] + L-Arginine [periplasm]. L-arginine transport out via proton antiport (cytoplasm to periplasm), encoded by WP_072788775.1.
- ATP [cytosol] + H2O [cytosol] + Chromate [periplasm] => ADP [cytosol] + H+ [cytosol] + Phosphate [cytosol] + Chromate [cytosol]. Chromate transport via ABC system (periplasm), encoded by WP_072787618.1 and WP_072787620.1 and WP_072787967.1 and WP_084560297.1.
- H+ [periplasm] + Chromate [cytosol] => H+ [cytosol] + Chromate [periplasm]. Chromate transport out via proton antiport (cytoplasm to periplasm), encoded by WP_072784105.1 and WP_084559995.1.
- H+ [periplasm] + D Arabinose [periplasm] => H+ [cytosol] + D Arabinose [cytosol]. D-arabinose transport via proton symport (periplasm), encoded by WP_072787748.1.
- H+ [periplasm] + D Arabinose [cytosol] => H+ [cytosol] + D Arabinose [periplasm]. D-arabinose transport via proton antiport (periplasm), encoded by WP_072780550.1 or WP_072780582.1 or WP_072787154.1.
- ATP [cytosol] + Reduced glutathione [cytosol] + H2O [cytosol] => ADP [cytosol] + H+ [cytosol] + Phosphate [cytosol] + Reduced glutathione [periplasm]. Glutathione export via ABC system (cytoplasm to periplasm), encoded by WP_072787857.1.
- ATP [cytosol] + H2O [cytosol] + Reduced glutathione [periplasm] => ADP [cytosol] + Reduced glutathione [cytosol] + H+ [cytosol] + Phosphate [cytosol]. Reduced glutathione via ABC system (periplasm), no gene assigned.
- H+ [cytosol] + Indole [cytosol] => H+ [periplasm] + Indole [periplasm]. Indole transport via proton symport, irreversible (periplasm), encoded by WP_072780940.1 or (WP_072780938.1 and WP_072780940.1) or (WP_072780938.1 and WP_072780940.1 and WP_072785818.1).
- H+ [periplasm] + Indole [periplasm] <=> H+ [cytosol] + Indole [cytosol]. Indole transport via proton symport, reversible (periplasm), no gene assigned.
- H+ [periplasm] + Melibiose [periplasm] => H+ [cytosol] + Melibiose [cytosol]. Melibiose transport in via symport (periplasm), no gene assigned.
- Melibiose [cytosol] + H+ [periplasm] => H+ [cytosol] + Melibiose [periplasm]. Melibiose transport in via antiport (periplasm), encoded by WP_072780550.1 or WP_072780582.1.
- ATP [cytosol] + H2O [cytosol] + L-Threonine [periplasm] => ADP [cytosol] + H+ [cytosol] + Phosphate [cytosol] + L-Threonine [cytosol]. L-threonine transport via ABC system (periplasm), encoded by WP_072782529.1 and WP_072787642.1 and WP_072787644.1 and WP_072787646.1 and WP_072789527.1.
- L-Threonine [cytosol] + H+ [periplasm] => H+ [cytosol] + L-Threonine [periplasm]. L-threonine efflux transport via proton antiport (periplasm), encoded by WP_072785218.1.

Subsystem: Transport, Inner Membrane